Nucleotide Metabolism in Ignavibacterium album JCM 16511
Subsystem of EMBL GEMs Ignavibacterium album JCM 16511, a genome-scale metabolic model of Ignavibacterium album JCM 16511. It holds 4 reactions and 4 genes.
The model file names no subsystems; reactions are grouped by the subsystem or pathway that their identifiers have in BiGG, VMH, KEGG or MetaCyc, so a group may be only a fragment of its pathway.

- AMP + Inorganic triphosphate <-> ADP + Diphosphate in the cytosol. Adenylate kinase (Inorganic triphosphate) (EC 2.7.4.3), encoded by WP_014560471.1.
- CMP + H+ + H2O -> Ammonium + UMP in the cytosol. CMP deaminase (EC 3.5.4.12), encoded by WP_014561856.1.
- ATP + Ammonium + UTP -> ADP + CTP + 2 H+ + Phosphate in the cytosol. CTP synthase  NH3 (EC 6.3.4.2), encoded by WP_014560711.1.
- H+ + H2O + 5-Methylcytosine <-> Ammonium + Thymine in the cytosol. 5-Methylcytosine aminohydrolase (EC 3.5.4.1), encoded by WP_014560470.1.